Organism: Canis familiaris

Inferred computationally, by protein orthology, from the curated human pathway; names of forms and residue numbers follow that pathway's proteins.

Steps, following the curated links (steps without a link are placed after those that make their inputs):

Reaction 1: p-EPHs bind VAV2,3
Reaction: VAV2,VAV3 [cytosol] + p-EPH:ephrin oligomers:SRC,FYN,YES1,LYN [plasma membrane] -> EFNAs/EFNBs:p-EPHAs/p-EPHBs:SFKs:VAV2,VAV3 [plasma membrane]
Where:
  VAV2,VAV3 = any of VAV2, VAV3
  p-EPH:ephrin oligomers:SRC,FYN,YES1,LYN = complex of p-EPH:ephrin oligomers, SRC,FYN,YES,LYN
  p-EPH:ephrin oligomers = any of p-EPHA:EFNA oligomers, p-EPHB:EFNB oligomers
  SRC,FYN,YES,LYN = any of FYN, SRC-2, YES1, LYN
  EFNAs/EFNBs:p-EPHAs/p-EPHBs:SFKs:VAV2,VAV3 = complex of VAV2,VAV3, p-EPH:ephrin oligomers:SRC,FYN,YES1,LYN
PMID: 15848800
Leads to: step 2

Reaction 2: SFKs phosphorylate VAV2,3
Reaction: ATP [cytosol] + EFNAs/EFNBs:p-EPHAs/p-EPHBs:SFKs:VAV2,VAV3 [plasma membrane] -> EFNAs/EFNBs:p-EPHAs/p-EPHBs:SFKs:p-VAV2,VAV3 [plasma membrane] + ADP [cytosol]
Catalysed by: EFNAs/EFNBs:p-EPHAs/p-EPHBs:SFKs:VAV2,VAV3 [plasma membrane], protein tyrosine kinase activity (active unit: SRC,FYN,YES,LYN) (EC 2.7.10.2)
Where:
  EFNAs/EFNBs:p-EPHAs/p-EPHBs:SFKs:p-VAV2,VAV3 = complex of p-Y172-VAV2,p-Y173-VAV3, p-EPH:ephrin oligomers:SRC,FYN,YES1,LYN
  p-Y172-VAV2,p-Y173-VAV3 = any of phospho-VAV2, phospho-VAV3
  phospho-VAV2: with O4'-phospho-L-tyrosine at 172
  phospho-VAV3: with O4'-phospho-L-tyrosine at 173
PMID: 11448999, 15848800
Leads to: step 3

Reaction 3: VAV exchanges GTP for GDP on RAC1, activating it
Reaction: RAC1:GDP [cytosol] + GTP [cytosol] -> RAC1:GTP [plasma membrane] + GDP [cytosol]
Catalysed by: EFNAs/EFNBs:p-EPHAs/p-EPHBs:SFKs:p-VAV2,VAV3 [plasma membrane], guanyl-nucleotide exchange factor activity
Where:
  RAC1:GDP = complex of GDP, RAC1
  RAC1:GTP = complex of RAC1, GTP
PMID: 12973357, 12122063

Reaction 4: EPHA binds TIAM1
Reaction: TIAM1 [cytosol] + EFNAs:p-EPHAs:SFKs [plasma membrane] -> EFNAs:p-EPHAs:SFKs:TIAM1 [plasma membrane]
Where:
  EFNAs:p-EPHAs:SFKs = complex of p-EPHA:EFNA oligomers, SRC,FYN,YES,LYN
  EFNAs:p-EPHAs:SFKs:TIAM1 = complex of TIAM1, EFNAs:p-EPHAs:SFKs
PMID: 20496116, 17440041, 14988728
Leads to: step 5

Reaction 5: TIAM1 exchanges GTP for GDP on RAC1, activating it
Reaction: RAC1:GDP [cytosol] + GTP [cytosol] -> RAC1:GTP [plasma membrane] + GDP [cytosol]
Catalysed by: EFNAs:p-EPHAs:SFKs:TIAM1 [plasma membrane], guanyl-nucleotide exchange factor activity
PMID: 20496116, 16599904, 14988728

Reaction 6: MMP2,9 cleave EPHB
Reaction: EPHBs:EFNBs [plasma membrane] -> EFNBs [plasma membrane] + EPHB CTF [plasma membrane] + EPHB N-terminal fragments [extracellular region]
Catalysed by: MMP2, MMP9 [extracellular region], serine-type endopeptidase activity (active unit: MMP2, MMP9) (EC 3.4.21.-)
Where:
  EPHBs:EFNBs = complex of EPHBs, EFNBs
  EPHBs = any of EPHB2, EPHB3, EPHB4, EPHB6
  EFNBs = any of EFNB1, EFNB2, EFNB3
  EPHB CTF = any of EPHB2 (?-1055), EPHB3 (?-998), EPHB4 (?-987), EPHB6 (?-1021)
  EPHB N-terminal fragments = any of EPHB2 (19-?), EPHB3 (34-?), EPHB4 (16-?), EPHB6 (32-?)
  MMP2, MMP9 = any of MMP9(107-707), MMP2(110-660)
PMID: 18713744, 17428795
Leads to: step 7

Reaction 7: gamma-secretase cleaves EPHB2
Reaction: EPHB CTF [plasma membrane] -> EPHB CTF1 [plasma membrane] + EPHB CTF2 [cytosol]
Catalysed by: gamma-secretase complex [plasma membrane], endopeptidase activity
Where:
  EPHB CTF1 = any of EPHB2, EPHB3, EPHB4, EPHB6
  EPHB CTF2 = any of EPHB2 (?-1055), EPHB3 (?-998), EPHB4 (?-987), EPHB6 (?-1021)
  gamma-secretase complex = complex of PSEN, PSENEN, NCSTN, APH-1
  PSEN = any of PSEN2, PSEN1
  PSEN2 = complex of PSEN2(1-297), PSEN2(298-448)
  PSEN1 = complex of PSEN1(1-298), PSEN1(299-467)
  APH-1 = any of APH1B, APH1A
PMID: 18713744, 17428795, 16511561

Reaction 8: Clathrin internalises EPH:EFN complexes
Reaction: EPHBs:EFNBs [plasma membrane] + AP-2 Complex [cytosol] + DNM1 [plasma membrane] + f-actin [plasma membrane] + Clathrin [plasma membrane] -> EPHB:EFNB:F-actin:AP-2:Clathrrin:Dynamin [plasma membrane]
Where:
  AP-2 Complex = complex of Adaptor protein complex 2 (AP-2) large adaptins, AP2M1, AP2S1, Ghost homologue of AP2B1
  Adaptor protein complex 2 (AP-2) large adaptins = any of AP2A2(1-939), AP2A1
  Clathrin = complex of Clathrin heavy chain, Clathrin light chains
  Clathrin heavy chain = any of CLTCL1, CLTC
  Clathrin light chains = any of CLTA, CLTB
  EPHB:EFNB:F-actin:AP-2:Clathrrin:Dynamin = complex of EPHBs:EFNBs, AP-2 Complex, DNM1, f-actin, Clathrin
PMID: 15351694

Genes (32): AP2A1, AP2A2, AP2M1, AP2S1, APH1A, APH1B, CLTA, CLTB, CLTC, CLTCL1, DNM1, EFNB1, EFNB3, EPHB2, EPHB3, EPHB4, EPHB6, FYN, LYN, MMP2, MMP9, NCSTN, PSEN1, PSEN2, PSENEN, RAC1, SRC, TIAM1, VAV2, VAV3, YES1, efnB2

Pathway: EPH-ephrin mediated repulsion of cells
Reactome R-CFA-3928665

Parent pathway: EPH-Ephrin signaling

PMID: 17420126, 16239146, 12973357, 10958785, 18713744